One subsystem of Path2Models BMID000000140940, a genome-scale metabolic model of Carsonella ruddii (strain PV): 11 reactions and 13 genes.
The model assigns no subsystems; reactions are grouped by the KEGG pathway of their KEGG reaction, so a group may be only a fragment of its pathway. Arrows are two-way because the pipeline did not curate directions.

reaction | equation | compartment | EC | gene rule | PMID
ATP:L-aspartate 4-phosphotransferase | ATP + L-aspartate(1-) <-> 4-phosphonato-L-aspartic acid(2-) + ADP | intracellular | 2.7.2.4 | CRP_108 or MetaCyc_GBZ4_132_MONOMER | -
L-Aspartate-4-semialdehyde:NADP+ oxidoreductase (phosphorylating) | H(+) + 4-phosphonato-L-aspartic acid(2-) + NADPH <-> L-aspartate 4-semialdehyde + NADP(+) + phosphate | intracellular | 1.2.1.11 | CRP_083 or MetaCyc_GBZ4_100_MONOMER | -
L-Homoserine:NAD+ oxidoreductase | H(+) + NADH(2-) + L-aspartate 4-semialdehyde <-> L-homoserine zwitterion + NAD(+) | intracellular | 1.1.1.3 | CRP_121 | -
L-homoserine:NADP+ oxidoreductase | H(+) + L-aspartate 4-semialdehyde + NADPH <-> L-homoserine zwitterion + NADP(+) | intracellular | 1.1.1.3 | CRP_121 or MetaCyc_GBZ4_148_MONOMER | -
ATP:L-homoserine O-phosphotransferase | H(+) + O-phosphonato-L-homoserine(2-) + ADP <-> ATP + L-homoserine zwitterion | intracellular | 2.7.1.39 | MetaCyc_GBZ4_145_MONOMER | -
O-phospho-L-homoserine phosphate-lyase (adding water;L-threonine-forming) | O-phosphonato-L-homoserine(2-) + H2O <-> L-threonine zwitterion + phosphate | intracellular | 4.2.3.1, 4.2.99.2 | CRP_120 or MetaCyc_GBZ4_147_MONOMER | -
L-threonine ammonia-lyase (2-oxobutanoate-forming) | NH4(+) + 2-oxobutanoate <-> L-threonine zwitterion | intracellular | 4.3.1.19 | MetaCyc_GBZ4_30_MONOMER | -
Trimethylaminoacetate:L-homosysteine S-methyltransferase | homocysteine zwitterion + betaine <-> N,N-dimethylglycine zwitterion + L-methionine zwitterion | intracellular | 2.1.1.5 | CRP_025 | -
S-aminomethyldihydrolipoylprotein:(6S)-tetrahydrofolate aminomethyltransferase (ammonia-forming) | NH4(+) + dihydrolipoylprotein + (6R)-5,10-methylenetetrahydrofolate <-> (6S)-5,6,7,8-tetrahydrofolate + S(8)-aminomethyldihydrolipoylprotein | intracellular | 2.1.2.10 | CRP_031 | -
5,10-Methylenetetrahydrofolate:glycine hydroxymethyltransferase | (6R)-5,10-methylenetetrahydrofolate + H2O + glycine <-> L-serine + (6S)-5,6,7,8-tetrahydrofolate | intracellular | 2.1.2.1 | CRP_031 or MetaCyc_GBZ4_32_MONOMER | -
L-Serine:glyoxylate aminotransferase | L-serine + glyoxylate <-> glycine + 3-hydroxypyruvate | intracellular | 2.6.1.45 | CRP_031 | -

Subsystem: Glycine, serine and threonine metabolism